Protoheme biosynthesis in Ramularia collo-cygni

Class: Porphyrin-containing compound metabolism. Proteins placed by automatic annotation (unreviewed entries).

Sub-pathway: protoheme from protoporphyrin-IX
Step 1 of 1: protoporphyrin ferrochelatase (EC 4.98.1.1). Genes: RCC_11302 (A0A2D3VNJ7)
  heme b + 2 H(+) = protoporphyrin IX + Fe(2+) [RHEA:22584]

Not placed at a step:
Other members. Genes: RCC_10223 (A0A2D3VQP7)
